EMBL GEMs Porphyrobacter donghaensis CCH1 A1, a genome-scale metabolic model of Porphyrobacter donghaensis CCH1 A1: subsystems with one or two reactions
The model file names no subsystems; reactions are grouped by the subsystem or pathway that their identifiers have in BiGG, VMH, KEGG or MetaCyc, so a group may be only a fragment of its pathway.

Aromatic Compounds Degradation, B Ketoadipate pathway
- Succinyl-CoA + 3-Oxoadipate → 3-Oxoadipyl-CoA + Succinate in the cytosol. 3-oxoadipate CoA-transferase (EC 2.8.3.6), no gene assigned.

Benzoate degradation
- CoA + 3-Oxoadipyl-CoA → Acetyl-CoA + Succinyl-CoA in the cytosol. 3-oxoadipyl-CoA thiolase (EC 2.3.1.174), encoded by WP_073974605.1.

Carbohydrate Metabolism
- (S)-2-Acetolactate + H+ → CO2 + R Acetoin in the cytosol. Acetolactate decarboxylase (EC 4.1.1.5), no gene assigned.

Propanoate metabolism
- ATP + CoA + Propionate (n-C3:0) → AMP + Propanoyl-CoA + Diphosphate in the cytosol. Acetyl-CoA synthase (propionate) (EC 6.2.1.17), encoded by WP_073974958.1.
- CoA + NAD+ + (S)-Methylmalonate semialdehyde → CO2 + NADH + Propanoyl-CoA in the cytosol. (S)-Methylmalonate semialdehyde:NAD+ oxidoreductase (CoA-propanoylating) (EC 1.2.1.27), no gene assigned.

Nucleotide Metabolism
- AMP + Inorganic triphosphate ⇌ ADP + Diphosphate in the cytosol. Adenylate kinase (Inorganic triphosphate) (EC 2.7.4.3), encoded by WP_073975059.1.
- ATP + Ammonium + UTP → ADP + CTP + 2 H+ + Phosphate in the cytosol. CTP synthase  NH3 (EC 6.3.4.2), encoded by WP_073973802.1.

Nucleotides
- DAMP + DATP ⇌ 2 DADP in the cytosol. Adenylate kinase (d form), encoded by WP_073975059.1.
- ATP + H+ + Sulfate → Adenosine 5'-phosphosulfate + Diphosphate in the cytosol. Sulfate adenylyltransferase (EC 2.7.7.4), encoded by WP_067404541.1 and WP_073974167.1.

Coenzymes and prosthetic groups
- 5-amino-1-(5-phospho-D-ribosyl)imidazole + H2O → 4-Amino-5-hydroxymethyl-2-methylpyrimidine + Glycolaldehyde + 0.5 O2 + Phosphate in the cytosol. 4 amino 5 hydroxymethyl 2 methylpyrimidine synthetase, encoded by WP_073975928.1.

Purine metabolism (De novo)
- 5-amino-1-(5-phospho-D-ribosyl)imidazole + ATP + CO2 + H2O → 5-amino-1-(5-phospho-D-ribosyl)imidazole-4-carboxylate + ADP + 2 H+ + Phosphate in the cytosol. Phosphoribosylaminoimidazole carboxylase  ATP dependent, encoded by WP_073974216.1 and WP_073974217.1.

TCA cycle
- NAD+ + Dihydrolipoamide → H+ + NADH + Lipoamide in the cytosol. Pyruvate dehydrogenase (dihydrolipoamide dehydrogenase) reversible (EC 1.8.1.4), encoded by WP_073975460.1.
- 2-Oxoglutarate + H+ + Lipoamide ⇌ CO2 + S Succinyldihydrolipoamide in the cytosol. Oxoglutarate dehydrogenase (lipoamide) (EC 1.2.4.2), encoded by WP_073975486.1.

Glycerolipid metabolism
- D-Glyceraldehyde + H+ + NADPH → Glycerol + NADP+ in the cytosol. Alcohol dehydrogenase  glycerol  NADP (EC 1.1.1.72), encoded by WP_073974982.1.
- D-Glyceraldehyde + H2O + NAD+ → (R)-Glycerate + 2 H+ + NADH in the cytosol. D-Glyceraldehyde dehydrogenase (EC 1.2.1.3), encoded by WP_073973106.1.

Redox Metabolism
- Hydrogen peroxide + Methanol → Formaldehyde + 2 H2O in the cytosol. Peroxidase (multiple substrates) (EC 1.11.1.7), encoded by WP_073974112.1.
- Formaldehyde + H2O + NAD+ → Formate + 2 H+ + NADH in the cytosol. Aldehyde dehydrogenase  formaldehyde  NAD (EC 1.2.1.46), encoded by WP_073973027.1 or WP_073973106.1 or WP_073975423.1 or WP_073975442.1.

beta-Alanine metabolism
- Beta-Alanine + Pyruvate ⇌ L-Alanine + Malonate semialdehyde in the cytosol. B alanine pyruvate aminotransferase (EC 2.6.1.18), no gene assigned.

Glycine, serine and threonine metabolism
- Betaine aldehyde + H2O + NAD+ → Glycine betaine + 2 H+ + NADH in the cytosol. Betaine-aldehyde dehydrogenase (EC 1.2.1.8), encoded by WP_073973106.1.

Alternate Carbon and Nitrogen source, Amines and Polyamines Metabolism
- Betaine aldehyde + H2O + NADP+ → Glycine betaine + 2 H+ + NADPH in the cytosol. Betaine-aldehyde dehydrogenase (EC 1.2.1.8), encoded by WP_073973106.1.
- H2O + Choline sulfate → Choline + H+ + Sulfate in the cytosol. CHOLINE-SULFATASE-RXN (EC 3.1.6.6), encoded by WP_073976111.1.

Starch and sucrose metabolism
- H2O + Cellobiose → 2 D-Glucose in the cytosol. Beta-glucosidase (EC 3.2.1.74), encoded by WP_073973704.1.
- H2O + Maltose → 2 D-Glucose in the cytosol. Alpha glucosidase (EC 3.2.1.20), encoded by WP_073973144.1.

Glycerolipid Synthesis
- H2O + CDP-Diacylglycerol Hp specific → CMP + 2 H+ + Phosphatidic acid Hp specific in the cytosol. CDAPPA HP (EC 3.6.1.26), no gene assigned.
- CTP + H+ + Phosphatidic acid Hp specific ⇌ Diphosphate + CDP-Diacylglycerol Hp specific in the cytosol. DASYN HP (EC 2.7.7.41), encoded by WP_073975786.1.

Cellulose Metabolism
- 2 H2O + Cellulose (n=6 repeating units) → 3 Cellobiose in the cytosol. Celluase, no gene assigned.

Other Amino Acid Metabolism
- Choline + NAD+ → Betaine aldehyde + H+ + NADH in the cytosol. Choline dehydrogenase (EC 1.1.1.1), encoded by WP_081095414.1.
- L-Alanine + Reduced glutathione → Cys-Gly + 5 L Glutamyl L alanine in the cytosol. G glutamyltransferase (EC 2.3.2.2), encoded by WP_073974139.1 and WP_073977342.1.

Putative Transporters
- Cyanate [extracellular space] + H+ [extracellular space] → Cyanate [cytosol] + H+ [cytosol]. Cyanate transport via proton symport, no gene assigned.

cyanophycin metabolism
- 2 H2O + Cyanophycin (multi-Larginyl-poli [L--aspartic acid]) polimer (n+2) → L-Arginine + L-Aspartate + Cyanophycin (multi-Larginyl-poli [L--aspartic acid]) polimer (n) in the cytosol. Cyanophycinase, encoded by WP_073975362.1.
- L-Arginine + L-Aspartate + 2 ATP + Cyanophycin (multi-Larginyl-poli [L--aspartic acid]) polimer (n) → 2 ADP + 2 H+ + 2 Phosphate + Cyanophycin (multi-Larginyl-poli [L--aspartic acid]) polimer (n+2) in the cytosol. Cyanophycin sinthetase, encoded by WP_073981554.1.

Pyrimidine metabolism
- CTP + H+ + H2O → Ammonium + UTP in the cytosol. DCTP deaminase (EC 3.5.4.13), encoded by WP_073974567.1.

Folate biosynthesis
- Dihydroneopterin → Glycolaldehyde + 2 Amino 4 hydroxy 6 hydroxymethyl 7 8 dihydropteridine in the cytosol. Dihydroneopterin aldolase, no gene assigned.
- 4-Aminobenzoate + 2 Amino 4 hydroxy 6 hydroxymethyl 7 8 dihydropteridine → Dihydropteroate + H2O in the cytosol. Dihydropteroate synthase, encoded by WP_073977136.1.

Riboflavin metabolism
- GTP + 3 H2O → Formate + 2 H+ + Diphosphate + 2 5 Diamino 6 hydroxy 4 5 phosphoribosylamino pyrimidine in the cytosol. GTP cyclohydrolase II, encoded by WP_073974137.1 or WP_073974617.1.
- H+ + H2O + 2 5 Diamino 6 hydroxy 4 5 phosphoribosylamino pyrimidine → 5-Amino-6-(5'-phosphoribosylamino)uracil + Ammonium in the cytosol. Diaminohydroxyphosphoribosylaminopyrimidine deaminase, encoded by WP_073975851.1.

Fatty Acid Metabolism
- 3 H+ + Malonyl-CoA + 2 NADPH + Octadecanoate (n-C18:0) → CO2 + CoA + H2O + 2 NADP+ + Arachidic acid in the cytosol. FAS200, no gene assigned.

Fatty acid synthesis
- 3 H+ + Malonyl-[acyl-carrier protein] + 2 NADPH + Octadecanoyl-ACP (n-C18:0ACP) → Acyl carrier protein + CO2 + H2O + 2 NADP+ + Eicosanoyl-ACP (n-C20:0) in the cytosol. Fatty acid biosynthesis (n-C20:0), no gene assigned.

Fructose and mannose metabolism
- D-Fructose 1-phosphate ⇌ Dihydroxyacetone phosphate + D-Glyceraldehyde in the cytosol. D Fructose 1 phosphate D glyceraldehyde 3 phosphate lyase (EC 4.1.2.13), no gene assigned.
- GTP + H+ + D-Mannose 1-phosphate → GDP-D-mannose + Diphosphate in the cytosol. Mannose 1 phosphate guanylyltransferase (EC 2.7.7.13), encoded by WP_073973073.1.

Energy Metabolism
- 2 Fe3+ [extracellular space] + Ubiquinol [cytosol] → 2 Fe2+ [extracellular space] + 2 H+ [extracellular space] + Ubiquinone [cytosol]. Quinon:iron(III) oxidoreductase, no gene assigned.
- 3 H+ [cytosol] + NADH [cytosol] + Ubiquinone [cytosol] → NAD+ [cytosol] + 2 H+ [extracellular space] + Ubiquinol [cytosol]. NADH dehydrogenase, encoded by WP_073977309.1.

Glyoxylate and dicarboxylate metabolism
- Glyoxylate + H2O + NAD+ → 2 H+ + NADH + Oxalate in the cytosol. Glyoxylate oxidase, encoded by WP_073973106.1.

Glyoxylate Metabolism
- ATP + (R)-Glycerate → 3-Phospho-D-glycerate + ADP + H+ in the cytosol. Glycerate kinase (EC 2.7.1.31), no gene assigned.

Calvin cycle/Pentose phosphate pathway
- (R)-S-Lactoylglutathione ⇌ Reduced glutathione + Methylglyoxal in the cytosol. Glyoxalase I; Ni-dependent (EC 4.4.1.5), encoded by WP_081095225.1.

Glutathione metabolism
- 2 Reduced glutathione + Hydrogen peroxide → Oxidized glutathione + 2 H2O in the cytosol. Glutathione peridoxase (EC 1.11.1.9), encoded by WP_073975652.1.
- ATP + 2 H2O + 5-Oxoproline → ADP + L-Glutamate + H+ + Phosphate in the cytosol. 5-Oxoproline amidohydrolase (ATP-hydrolysing) (ir) (EC 3.5.2.9), encoded by WP_073981555.1.

Channel-type facilitator
- Potassium [cytosol] + H+ [extracellular space] → H+ [cytosol] + Potassium [extracellular space]. Potassium transport out via proton antiport, encoded by WP_073974685.1 or WP_073974687.1 or WP_073974698.1 or WP_073976992.1.

Laminarine Metabolism
- 14 H2O + Laminarin (n=30 repeat units, beta -1,3 glc) → 15 Laminaribiose in the extracellular space. Laminarinase (extracellular), encoded by WP_081095138.1.

Inositol phosphate metabolism
- D-Glucose 6-phosphate → 1D-myo-Inositol 1-phosphate in the cytosol. Myo Inositol 1 phosphate synthase (EC 5.5.1.4), encoded by WP_073974847.1 or WP_073981406.1.

1 2 Propanediol Catabolism
- CoA + NAD+ + Propanal ⇌ H+ + NADH + Propanoyl-CoA in the cytosol. Methylmalonate-semialdehyde dehydrogenase (propanol) (EC 1.2.1.87), encoded by WP_073974060.1.

Inositol Metabolism
- CoA + Malonate semialdehyde + NAD+ → Acetyl-CoA + CO2 + NADH in the cytosol. Methylmalonate-semialdehyde dehydrogenase (malonic semialdehyde) (EC 1.2.1.27), encoded by WP_073974060.1.

NAD Metabolism
- ATP + Deamino-NAD+ + L-Glutamine + H2O → AMP + L-Glutamate + H+ + NAD+ + Diphosphate in the cytosol. Nicotinate-mononucleotide adenylyltransferase (EC 6.3.5.1), encoded by WP_073974127.1.
- H2O + NMN → Phosphate + N Ribosylnicotinamide C11H15N2O5 in the cytosol. Nicotinamide ribonucleotide phosphohydrolase (EC 3.1.3.5), no gene assigned.

Other
- H+ + Ammonia ⇌ Ammonium in the cytosol. Ammomnium proton dissociation, spontaneous (no gene).

Biomass and maintenance functions
- ATP + H2O → ADP + H+ + Phosphate in the cytosol. Nucleoside-triphosphatase (ATP) (EC 3.6.4.9), encoded by WP_073974189.1 or WP_073974279.1 or WP_073976972.1.
- ATP + H2O → ADP + H+ + Phosphate in the cytosol. ATP maintenance requirement (EC 3.6.1.15, 3.6.1.3, 3.6.1.5), spontaneous (no gene).

Respiration
- ATP + Diphosphate → ADP + Inorganic triphosphate in the cytosol. Polyphosphate kinase, encoded by WP_073973263.1 or WP_073974607.1.
- ATP + Phosphate → ADP + Diphosphate in the cytosol. Polyphosphate kinase, encoded by WP_073974607.1.

Pentose and glucuronate interconversions
- H+ [extracellular space] + Ribitol [extracellular space] → H+ [cytosol] + Ribitol [cytosol]. Ribitol transport in via proton symporter, no gene assigned.
- NAD+ + Ribitol ⇌ H+ + NADH + D-Ribulose in the cytosol. Ribitol dehydrogenase (EC 1.1.1.56), encoded by WP_073974353.1.

Oxidoreduction of electron transfer metabolites
- H+ + NADPH + Succinyl-CoA ⇌ CoA + NADP+ + Succinic semialdehyde in the cytosol. Succinyl-coA reductase (NADPH) (EC 1.2.1.76), encoded by WP_073974257.1.

Sulfur Cysteine and methionine metabolism
- 8 H+ + Sulfite + 6 Reduced ferredoxin → 3 H2O + Hydrogen sulfide + 6 Oxidized ferredoxin in the cytosol. Ferredoxin-sulfite reductase (EC 1.8.7.1), no gene assigned.

Cofactor and Prosthetic Group Metabolism
- Hydrogen peroxide + Reduced thioredoxin → 2 H2O + Oxidized thioredoxin in the cytosol. Hydrogen peroxide reductase (thioredoxin) (EC 1.11.1.16), encoded by (WP_073973072.1 and WP_073974052.1) or (WP_073973646.1 and WP_073974052.1).